Lipoprotein biosynthesis (diacylglyceryl transfer) in Staphylococcus saccharolyticus

Class: Protein modification. Proteins placed by automatic annotation (unreviewed entries).

Member: phosphatidylglycerol--prolipoprotein diacylglyceryl transferase (EC 2.5.1.145). Genes: lgt (NCTC11807_02207, A0A380H930)
  L-cysteinyl-[prolipoprotein] + a 1,2-diacyl-sn-glycero-3-phospho-(1'-sn-glycerol) = an S-1,2-diacyl-sn-glyceryl-L-cysteinyl-[prolipoprotein] + sn-glycerol 1-phosphate + H(+) [RHEA:56712]
